One subsystem of EMBL GEMs Lutibacter flavus DSM 27993, a genome-scale metabolic model of Lutibacter flavus DSM 27993: 14 reactions and 22 genes.
The model file names no subsystems; reactions are grouped by the subsystem or pathway that their identifiers have in BiGG, VMH, KEGG or MetaCyc, so a group may be only a fragment of its pathway.

- Cys-Gly + H2O => L-Cysteine + Glycine in the cytosol. Alanyl aminopeptidase (cys-gly) (EC 3.4.13.18), encoded by WP_089376403.1 or WP_089376625.1 or WP_089377065.1.
- O-Acetyl-L-serine + Reduced thioredoxin + Thiosulfate <=> Acetate + L-Cysteine + H+ + Sulfite + Oxidized thioredoxin in the cytosol. Cysteine synthase  Thiosulfate (EC 2.5.1.47, 2.5.1.49, 4.2.99.8), encoded by WP_089376948.1.
- L-Cysteine + H2O => Hydrogen sulfide + Ammonium + Pyruvate in the cytosol. Cysteine Desulfhydrase (EC 4.4.1.8), encoded by WP_089377079.1 or WP_089379137.1 or WP_089379563.1.
- O-Acetyl-L-serine + Hydrogen sulfide => Acetate + L-Cysteine + H+ in the cytosol. Cysteine synthase (EC 2.5.1.65), encoded by WP_089376772.1 or WP_089376948.1 or WP_089379135.1 or WP_089379421.1.
- L-Cysteine => L-Alanine + Sulfur in the cytosol. Cysteine desulfurase, encoded by WP_089376625.1.
- 2-Oxoglutarate + L-Cysteine <=> L-Glutamate + Mercaptopyruvate in the cytosol. Cysteine transaminase (EC 2.6.1.3), encoded by WP_089379431.1.
- O-Acetyl-L-serine + Hydrogen sulfide => Acetate + L-Cysteine in the cytosol. Cysteine synthase (EC 2.5.1.47, 2.5.1.65), encoded by WP_089376948.1.
- ATP + GTP + H2O + Sulfate => Adenosine 5'-phosphosulfate + GDP + Phosphate + Diphosphate in the cytosol. Sulfate adenyltransferase (EC 2.7.7.4), encoded by WP_089378267.1 or (WP_089379180.1 and WP_089379181.1).
- Adenosine 5'-phosphosulfate + ATP => ADP + H+ + 3'-Phosphoadenylyl sulfate in the cytosol. Adenylyl-sulfate kinase (EC 2.7.1.25), encoded by WP_089376789.1 or WP_089379179.1 or (WP_089379180.1 and WP_089379181.1).
- 3'-Phosphoadenylyl sulfate + Reduced thioredoxin => 2 H+ + Adenosine 3',5'-bisphosphate + Sulfite + Oxidized thioredoxin in the cytosol. Phosphoadenylyl-sulfate reductase (thioredoxin) (EC 1.8.4.8), encoded by WP_089379139.1 or WP_089379149.1 or WP_089379648.1 or (WP_089379139.1 and WP_089379149.1) or (WP_089379139.1 and WP_089379648.1).
- H2O + Adenosine 3',5'-bisphosphate => AMP + Phosphate in the cytosol. 3',5'-bisphosphate nucleotidase (EC 3.1.3.7), encoded by WP_089379177.1 or WP_089379210.1.
- Acetyl-CoA + L-Serine <=> O-Acetyl-L-serine + CoA in the cytosol. Serine O-acetyltransferase (EC 2.3.1.30), encoded by WP_089379420.1.
- O-Acetyl-L-serine + Thiosulfate => Acetate + S-Sulfo-L-cysteine in the cytosol. O-acetyl-L-serine sulfhydrylase (EC 2.5.1.47), encoded by WP_089376948.1 or WP_089379421.1.
- 2 Reduced glutathione + S-Sulfo-L-cysteine => L-Cysteine + Oxidized glutathione + H+ + Sulfite in the cytosol. S-sulfo-L-cysteine sulfite lyase, no gene assigned.

Subsystem: Cysteine Metabolism